MapMan bin: Nutrient uptake > nitrogen assimilation > ammonium assimilation > glutamate synthase activities
Species: Oryza brachyantha
Database: MapMan bin assignment (PLAZA 5.0)
Identifier: 25.1.4.2
Parent bin: Nutrient uptake > nitrogen assimilation > ammonium assimilation
Child terms with annotated genes: Nutrient uptake > nitrogen assimilation > ammonium assimilation > glutamate synthase activities > Fd-dependent glutamate synthase (Fd-GOGAT) (1); Nutrient uptake > nitrogen assimilation > ammonium assimilation > glutamate synthase activities > NADH-dependent glutamate synthase (NADH-GOGAT) (2)

Nutrient uptake > nitrogen assimilation > ammonium assimilation > glutamate synthase activities > Fd-dependent glutamate synthase (Fd-GOGAT) (1):
- LOC102718939 (ferredoxin-dependent glutamate synthase, chloroplastic)

Nutrient uptake > nitrogen assimilation > ammonium assimilation > glutamate synthase activities > NADH-dependent glutamate synthase (NADH-GOGAT) (2):
- OB01G35870
- OB05G32790
